L-proline degradation into L-glutamate in Litoreibacter arenae DSM 19593

Class: Amino-acid degradation. Proteins placed by automatic annotation (unreviewed entries).

Sub-pathway: L-glutamate from L-proline
Step 2 of 2: L-glutamate gamma-semialdehyde dehydrogenase (EC 1.2.1.88); proline dehydrogenase (EC 1.5.5.2). Genes: thalar_01040 (S9S3R9)
  L-glutamate 5-semialdehyde + NAD(+) + H2O = L-glutamate + NADH + 2 H(+) [RHEA:30235]
  L-proline + a quinone = (S)-1-pyrroline-5-carboxylate + a quinol + H(+) [RHEA:23784]
